KBase model GCF_000828715.1: genome-scale metabolic model of Winogradskyella sp. PG-2

The model has 967 reactions, 946 metabolites and 601 genes. Metabolites by compartment: cytosol 885, extracellular space 61.
The model file names no subsystems; reactions are grouped by the subsystem or pathway that their identifiers have in BiGG, VMH, KEGG or MetaCyc, so a group may be only a fragment of its pathway.

Subsystems (reactions, genes):
- Reactions with no subsystem: 199, 177
- Exchange and demand reactions: 63, 0
- Transport: 50, 21
- Purine metabolism: 50, 38
- Glycerophospholipid metabolism: 43, 10
- Pyrimidine metabolism: 41, 38
- Fatty acid biosynthesis: 30, 18
- Valine, leucine and isoleucine degradation: 21, 18
- Porphyrin and chlorophyll metabolism: 20, 10
- Glycine, serine and threonine metabolism: 19, 25
- Phenylalanine, tyrosine and tryptophan biosynthesis: 19, 18
- Lipopolysaccharide biosynthesis: 18, 15
- Fatty acid elongation: 17, 6
- Folate biosynthesis: 16, 15
- Glycolysis / Gluconeogenesis: 16, 20
- Arginine and proline metabolism: 16, 13
- Ubiquinone and other terpenoid-quinone biosynthesis: 15, 11
- Histidine metabolism: 15, 13
- Starch and sucrose metabolism: 11, 9
- Citrate cycle (TCA cycle): 11, 9
- Pantothenate and CoA biosynthesis: 11, 8
- Amino sugar and nucleotide sugar metabolism: 11, 15
- Pentose phosphate pathway: 11, 11
- Cysteine and methionine metabolism: 10, 13
- Terpenoid backbone biosynthesis: 10, 6
- Alanine, aspartate and glutamate metabolism: 10, 20
- Lipopolysaccharide Biosynthesis / Recycling: 10, 0
- Lysine biosynthesis: 9, 6
- Riboflavin metabolism: 9, 5
- Nicotinate and nicotinamide metabolism: 9, 9
- Vitamin B6 metabolism: 8, 8
- Tryptophan metabolism: 8, 7
- Valine, leucine and isoleucine biosynthesis: 8, 6
- Glyoxylate and dicarboxylate metabolism: 8, 6
- One carbon pool by folate: 7, 4
- Transport, Inner Membrane: 6, 6
- Peptidoglycan biosynthesis: 5, 4
- Fructose and mannose metabolism: 5, 5
- Cofactor and Prosthetic Group Biosynthesis: 4, 4
- Streptomycin biosynthesis: 4, 10
- Oxidative Phosphorylation: 4, 4
- Nitrogen metabolism: 4, 3
- Phenylalanine metabolism: 4, 5
- Pyruvate metabolism: 4, 4
- beta-Alanine metabolism: 4, 5
- Thiamine metabolism: 4, 2
- Carotenoid biosynthesis: 3, 1
- Methane metabolism: 3, 3
- Fatty Acid Degradation: 3, 6
- Lysine degradation: 3, 5
- Propanoate metabolism: 3, 2
- D-Glutamine and D-glutamate metabolism: 3, 3
- Biotin metabolism: 3, 3
- Benzoate degradation: 2, 3
- Inorganic Ion Transport and Metabolism: 2, 1
- Transport, Outer Membrane Porin: 2, 3
- Carbon fixation in photosynthetic organisms: 2, 3
- Sulfur metabolism: 2, 1
- Galactose metabolism: 2, 5
- superpathway of chorismate metabolism: 2, 2
- Tyrosine metabolism: 2, 2
- Citric Acid Cycle: 2, 2
- Glutathione metabolism: 2, 6
- Pentose and glucuronate interconversions: 2, 1
- adenosylcobalamin biosynthesis II (aerobic): 2, 1
- D-Alanine metabolism: 2, 1
- aerobic respiration I (cytochrome c): 2, 3
- Synthesis and degradation of ketone bodies: 2, 3
- Glycerolipid metabolism: 2, 2
- long-chain fatty acid activation: 2, 5
- Valine, leucine, and isoleucine metabolism: 2, 1
- Lipid A-core biosynthesis (E. coli K-12): 2, 0
- Cysteine Metabolism: 1, 2
- superpathway of (Kdo)2-lipid A biosynthesis: 1, 1
- (aminomethyl)phosphonate degradation: 1, 1
- Methionine Metabolism: 1, 2
- Transport, Vacuolar: 1, 0
- Purine and Pyrimidine Biosynthesis: 1, 1
- Cyanoamino acid metabolism: 1, 2
- Transport, periplasmatic: 1, 1
- superoxide radicals degradation: 1, 1
- rubber biosynthesis: 1, 1
- heterolactic fermentation: 1, 1
- ATP biosynthesis: 1, 5
- Butanoate metabolism: 1, 5
- enterobacterial common antigen biosynthesis: 1, 2
- Carbon fixation pathways in prokaryotes: 1, 2
- superpathway of cytosolic glycolysis (plants), pyruvate dehydrogenase and TCA cycle: 1, 3
- Channel-type facilitator: 1, 2
- Nucleotide Metabolism: 1, 2
- Aminobenzoate degradation: 1, 2
- superpathway of histidine, purine, and pyrimidine biosynthesis: 1, 1
- sedoheptulose bisphosphate bypass: 1, 1
- Fatty acid activation: 1, 5
- L-lysine biosynthesis I: 1, 0
- Alternate Carbon Metabolism: 1, 0
- Lipids: 1, 0
- Toluene degradation: 1, 0
- Teichoic acid biosynthesis: 1, 0
- Transport, extracellular: 1, 0
- superpathway of purine nucleotides de novo biosynthesis II: 1, 0
- Threonine and Lysine Metabolism: 1, 0
- Fatty acid synthesis: 1, 0

Biomass reaction GramNegativeBiomass auto biomass: 35.5403 H2O + 40.1102 ATP + 0.00309647 NAD + 0.00309647 NADP + 0.00309647 CoA + 0.00309647 FAD + 0.00309647 Pyridoxal phosphate + 0.00309647 S-Adenosyl-L-methionine + 0.219088 L-Glutamate + 0.00309647 Heme + 0.00309647 Mn2+ + 0.50987 Glycine + 0.00309647 Zn2+ + 0.427934 L-Alanine + 0.135407 GTP + 0.285438 L-Lysine + 0.200831 L-Aspartate + 0.00309647 GSH + 0.00309647 Sulfate + 0.246697 L-Arginine + 0.0841036 CTP + 0.219088 L-Glutamine + 0.179456 L-Serine + 0.00309647 TPP + 0.00309647 Cu2+ + 0.127801 L-Methionine + 0.0908319 UTP + 0.00309647 Ca2+ + 0.0472019 L-Tryptophan + 0.154519 L-Phenylalanine + 0.120677 L-Tyrosine + 0.0761465 L-Cysteine + 0.00309647 Tetrahydrofolate + 0.00309647 Cl- + 0.375389 L-Leucine + 0.021728 dATP + 0.00309647 Putrescine + 0.0792636 L-Histidine + 0.184355 L-Proline + 0.200831 L-Asparagine + 0.00309647 Co2+ + 0.352233 L-Valine + 0.211073 L-Threonine + 0.00309647 Calomide + 0.00309647 10-Formyltetrahydrofolate + 0.00309647 K+ + 0.00309647 Riboflavin + 0.0103192 dGTP + 0.00309647 Mg + 0.00309647 Spermidine + 0.241799 L-Isoleucine + 0.00309647 5-Methyltetrahydrofolate + 0.0103192 dCTP + 0.021728 TTP + 0.00309647 Siroheme + 0.0250106 Bactoprenyl diphosphate + 0.00309647 Fe2+ + 0.00309647 fe3 + 0.00309647 ACP + 0.00309647 2-Demethylmenaquinone 8 + 0.0250106 core oligosaccharide lipid A + 0.00309647 Menaquinone 8 + 0.010648 phosphatidylethanolamine dioctadecanoyl + 0.010648 Phosphatidylglycerol dioctadecanoyl + 0.00309647 Ubiquinone-8 + 0.0250106 Peptidoglycan polymer (n subunits) + 0.010648 Diisoheptadecanoylphosphatidylethanolamine + 0.010648 Dianteisoheptadecanoylphosphatidylethanolamine + 0.010648 Diisoheptadecanoylphosphatidylglycerol + 0.010648 Dianteisoheptadecanoylphosphatidylglycerol + 0.010648 Stearoylcardiolipin (B. subtilis) + 0.010648 Isoheptadecanoylcardiolipin (B. subtilis) + 0.010648 Anteisoheptadecanoylcardiolipin (B. subtilis) + Protein biosynthesis + DNA replication + RNA transcription => 40 ADP + 39.9969 Phosphate + 0.484613 PPi + 40 H+ + 0.00309647 Dimethylbenzimidazole + 0.00309647 Cobinamide + Biomass + 0.00309647 apo-ACP + 0.0250106 Peptidoglycan polymer (n-1 subunits)